CTP biosynthesis via de novo pathway in Paenibacillus sabinae T27

Class: Pyrimidine metabolism. Proteins placed by automatic annotation (unreviewed entries).

Sub-pathway: UDP from UMP (UMPK route)
Step 1 of 1: UMP kinase (EC 2.7.4.22). Genes: pyrH (PSAB_14635, X4ZE97)
  UMP + ATP = UDP + ADP [RHEA:24400]

Sub-pathway: CTP from UDP
Step 2 of 2: CTP synthase (glutamine hydrolyzing) (EC 6.3.4.2). Genes: PSAB_12685 (X4ZLA1)
  UTP + L-glutamine + ATP + H2O = CTP + L-glutamate + ADP + phosphate + 2 H(+) [RHEA:26426]
Step 2 of 2: CTP synthase (glutamine hydrolyzing) (EC 6.3.4.2). Genes: pyrG (PSAB_00520, X4ZRE3)
  UTP + L-glutamine + ATP + H2O = CTP + L-glutamate + ADP + phosphate + 2 H(+) [RHEA:26426]
  L-glutamine + H2O = L-glutamate + NH4(+) [RHEA:15889]
  UTP + NH4(+) + ATP = CTP + ADP + phosphate + 2 H(+) [RHEA:16597]
